Organism: Solanum tuberosum
Source: MapMan bin assignment (PLAZA 5.0)

Genes assigned to this bin (1):
- LOC102599606 (centromere protein X)

MapMan bin: Cell cycle organisation > mitosis and meiosis > meiotic recombination > meiotic crossover > FANCM-MHF DNA remodeling complex > component MHF2
Identifier: 13.3.5.5.4.3
Parent bin: Cell cycle organisation > mitosis and meiosis > meiotic recombination > meiotic crossover > FANCM-MHF DNA remodeling complex
